Purine and Pyrimidine Biosynthesis in Actinomyces glycerinitolerans
Subsystem of EMBL GEMs Actinomyces glycerinitolerans, a genome-scale metabolic model of Actinomyces glycerinitolerans. It holds 22 reactions and 25 genes.
The model file names no subsystems; reactions are grouped by the subsystem or pathway that their identifiers have in BiGG, VMH, KEGG or MetaCyc, so a group may be only a fragment of its pathway.

reaction | equation | compartment | EC | gene rule | PMID
Adenylosuccinate synthase | L-Aspartate + GTP + IMP -> N6-(1,2-Dicarboxyethyl)-AMP + GDP + 2 H+ + Phosphate | cytosol | 6.3.4.4 | WP_073331237.1 | -
Adenylsuccinate lyase | N6-(1,2-Dicarboxyethyl)-AMP <-> AMP + Fumarate | cytosol | 4.3.2.2 | WP_073333684.1 | -
Adenylosuccinate lyase | (S)-2-[5-Amino-1-(5-phospho-D-ribosyl)imidazole-4-carboxamido]succinate <-> 5-Amino-1-(5-Phospho-D-ribosyl)imidazole-4-carboxamide + Fumarate | cytosol | 4.3.2.2 | WP_073333684.1 | -
Phosphoribosylaminoimidazolecarboxamide formyltransferase | 10-Formyltetrahydrofolate + 5-Amino-1-(5-Phospho-D-ribosyl)imidazole-4-carboxamide <-> 5-Formamido-1-(5-phospho-D-ribosyl)imidazole-4-carboxamide + 5,6,7,8-Tetrahydrofolate | cytosol | 2.1.2.3 | WP_073326977.1 | -
IMP cyclohydrolase | H2O + IMP <-> 5-Formamido-1-(5-phospho-D-ribosyl)imidazole-4-carboxamide | cytosol | 3.5.4.10 | WP_073326977.1 | -
Phosphoribosylglycinamide formyltransferase | 10-Formyltetrahydrofolate + N1-(5-Phospho-D-ribosyl)glycinamide <-> N2-Formyl-N1-(5-phospho-D-ribosyl)glycinamide + H+ + 5,6,7,8-Tetrahydrofolate | cytosol | 2.1.2.2 | WP_083565910.1 | -
Phosphoribosylformylglycinamidine synthase | ATP + N2-Formyl-N1-(5-phospho-D-ribosyl)glycinamide + L-Glutamine + H2O -> ADP + 2-(Formamido)-N1-(5-phospho-D-ribosyl)acetamidine + L-Glutamate + H+ + Phosphate | cytosol | 6.3.5.3 | WP_073331160.1 and WP_073331193.1 | -
Phosphoribosylaminoimidazole synthase | ATP + 2-(Formamido)-N1-(5-phospho-D-ribosyl)acetamidine -> ADP + 5-amino-1-(5-phospho-D-ribosyl)imidazole + 2 H+ + Phosphate | cytosol | 6.3.3.1 | WP_073331100.1 | -
Aspartate carbamoyltransferase | L-Aspartate + Carbamoyl phosphate -> N-Carbamoyl-L-aspartate + H+ + Phosphate | cytosol | 2.1.3.2 | WP_073332012.1 | -
Dihydroorotase | (S)-Dihydroorotate + H2O <-> N-Carbamoyl-L-aspartate + H+ | cytosol | 3.5.2.3 | WP_073332014.1 | -
CTP synthase (glutamine) | ATP + L-Glutamine + H2O + UTP -> ADP + CTP + L-Glutamate + 2 H+ + Phosphate | cytosol | 6.3.4.2 | WP_073331662.1 | -
Dihydoorotic acid dehydrogenase (quinone8) | (S)-Dihydroorotate + Ubiquinone-8 -> Orotate + Ubiquinol-8 | cytosol | - | WP_073331717.1 | -
Orotate phosphoribosyltransferase | Orotidine 5'-phosphate + Diphosphate <-> Orotate + 5-Phospho-alpha-D-ribose 1-diphosphate | cytosol | 2.4.2.10 | WP_073331435.1 | -
Glutamine phosphoribosyldiphosphate amidotransferase | L-Glutamine + H2O + 5-Phospho-alpha-D-ribose 1-diphosphate -> L-Glutamate + Diphosphate + 5-Phospho-beta-D-ribosylamine | cytosol | 2.4.2.14 | WP_073331103.1 or WP_073333290.1 | -
Phosphoribosylglycinamide synthase | ATP + Glycine + 5-Phospho-beta-D-ribosylamine <-> ADP + N1-(5-Phospho-D-ribosyl)glycinamide + H+ + Phosphate | cytosol | 6.3.4.13 | WP_073331205.1 | -
GAR transformylase-T | ATP + Formate + N1-(5-Phospho-D-ribosyl)glycinamide -> ADP + N2-Formyl-N1-(5-phospho-D-ribosyl)glycinamide + H+ + Phosphate | cytosol | 2.1.2.- | WP_083565910.1 | -
Dihydroorotic acid (menaquinone-8) | (S)-Dihydroorotate + Menaquinone 8 -> Menaquinol 8 + Orotate | cytosol | - | WP_073331717.1 | -
IMP dehydrogenase | H2O + IMP + NAD+ -> H+ + NADH + Xanthosine 5'-phosphate | cytosol | 1.1.1.205 | WP_073327832.1 or WP_083565882.1 or (WP_073327473.1 and WP_073327832.1 and WP_073327914.1) | -
GMP synthase | ATP + Ammonium + Xanthosine 5'-phosphate -> AMP + GMP + 2 H+ + Diphosphate | cytosol | 6.3.5.2 | WP_073328495.1 | -
GMP synthase | ATP + L-Glutamine + H2O + Xanthosine 5'-phosphate -> AMP + L-Glutamate + GMP + 2 H+ + Diphosphate | cytosol | 6.3.5.2 | WP_073328495.1 or WP_073329158.1 or WP_073329258.1 or WP_073329536.1 | -
Orotidine-5'-phosphate decarboxylase | H+ + Orotidine 5'-phosphate -> CO2 + UMP | cytosol | 4.1.1.23 | WP_073332019.1 | -
Phosphoribosylaminoimidazolesuccinocarboxamide synthase | 5-amino-1-(5-phospho-D-ribosyl)imidazole-4-carboxylate + L-Aspartate + ATP -> (S)-2-[5-Amino-1-(5-phospho-D-ribosyl)imidazole-4-carboxamido]succinate + ADP + H+ + Phosphate | cytosol | 6.3.2.6 | WP_073331202.1 | -